Organism: Microbispora catharanthi. Proteins placed by automatic annotation (unreviewed entries).

Sub-pathway: FAD from FMN
Step 1 of 1: FAD synthase (EC 2.7.7.2); riboflavin kinase (EC 2.7.1.26). Genes: FH610_020110 (A0A5N6BSF0)
  FMN + ATP + H(+) = FAD + diphosphate [RHEA:17237]
  riboflavin + ATP = FMN + ADP + H(+) [RHEA:14357]

Pathway: FAD biosynthesis (cofactor biosynthesis) in Microbispora catharanthi.
